Path2Models BMID000000141663: Chloroalkane and chloroalkene degradation
Organism: Cronobacter turicensis (strain DSM 18703 / LMG 23827 / z3032)
6 reactions and 6 genes.
The model assigns no subsystems; reactions are grouped by the KEGG pathway of their KEGG reaction, so a group may be only a fragment of its pathway. Arrows are two-way because the pipeline did not curate directions.

reaction | equation | compartment | EC | gene rule | PMID
MNXR15972_i: trans-3-Chloro-2-propene-1-ol:NAD+ oxidoreductase | H(+) + NADH(2-) + trans-3-Chloroallyl aldehyde ⇌ 3-chloroprop-2-en-1-ol + NAD(+) | intracellular | 1.1.1.1 | CTU_01340 or CTU_22450 or CTU_22760 or CTU_23840 | -
MNXR15973_i: cis-3-chloro-2-propene-1-ol:NAD+ oxidoreductase | H(+) + NADH(2-) + cis-3-Chloroallyl aldehyde ⇌ cis-3-chloroprop-2-en-1-ol + NAD(+) | intracellular | 1.1.1.1 | CTU_01340 or CTU_22450 or CTU_22760 or CTU_23840 | -
MNXR16009_i: Chloroacetaldehyde:NAD+ oxidoreductase | 2 H(+) + NADH(2-) + chloroacetate ⇌ chloroacetaldehyde + H2O + NAD(+) | intracellular | 1.2.1.-, 1.2.1.3 | CTU_22770 | -
MNXR15975_i: R05237 | H2O + trans-3-Chloroallyl aldehyde ⇌ 2 H(+) + 3-chloroacrylate | intracellular | 1.2.1.3 | CTU_22770 | -
MNXR59811_i: R05238 | H2O + cis-3-Chloroallyl aldehyde ⇌ 2 H(+) + cis-3-Chloroacrylic acid | intracellular | 1.2.1.3 | CTU_22770 | -
MNXR9912_i: Chloroacetic acid halidohydrolase | H(+) + glycolate + Cl(-) ⇌ chloroacetate + H2O | intracellular | 3.8.1.10, 3.8.1.2, 3.8.1.3, 3.8.1.9 | MetaCyc_GI0P_622_MONOMER | -